Receptor: Pag.B06G000043.5.v3.1
Organism: Populus alba x Populus glandulosa

Ligands in cell-cell communication lists:
Pag.A01G000340.1.v3.1: listed by PlantPhoneDB; from orthologs
Pag.A06G000669.5.v3.1: listed by PlantPhoneDB; from orthologs
Pag.A06G000669.6.v3.1: listed by PlantPhoneDB; from orthologs
Pag.A06G000844.1.v3.1: listed by PlantPhoneDB; from orthologs
Pag.B06G000575.6.v3.1: listed by PlantPhoneDB; from orthologs
Pag.B06G000575.7.v3.1: listed by PlantPhoneDB; from orthologs
Pag.B06G000575.8.v3.1: listed by PlantPhoneDB; from orthologs
Pag.B12G000614.1.v3.1: listed by PlantPhoneDB; from orthologs